alpha-Linolenic acid metabolism - Venatoribacter cucullus
KEGG pathway vcw00592
Organism: Venatoribacter cucullus (Prokaryotes > Bacteria > other Gammaproteobacteria > Venatoribacter)
Derived from the reference map by orthology, which does not show that the pathway is active here.
Class: Metabolism > Lipid metabolism

Reactions
3-Oxo-OPC8-CoA => OPC6-CoA. OPC6-CoA + Acetyl-CoA <=> CoA + 3-Oxo-OPC8-CoA (R07891, EC 2.3.1.16). Catalysed by acetyl-CoA acyltransferase: fadA (GJQ55_08770).
3-Oxo-OPC6-CoA => OPC4-CoA. OPC4-CoA + Acetyl-CoA <=> CoA + 3-Oxo-OPC6-CoA (R07895, EC 2.3.1.16). Catalysed by acetyl-CoA acyltransferase: fadA.
3-Oxo-OPC4-CoA => (+)-7-Isojasmonic acid CoA. (+)-7-Isojasmonic acid CoA + Acetyl-CoA <=> CoA + 3-Oxo-OPC4-CoA (R07899, EC 2.3.1.16). Catalysed by acetyl-CoA acyltransferase: fadA.
Phosphatidylcholine => (9Z,12Z,15Z)-Octadecatrienoic acid. Phosphatidylcholine + H2O <=> 1-Acyl-sn-glycero-3-phosphocholine + (9Z,12Z,15Z)-Octadecatrienoic acid (R07859, EC 3.1.1.4). Catalysed by phospholipase A1/A2: GJQ55_04810.
Phosphatidylcholine => (9Z,12Z,15Z)-Octadecatrienoic acid. Phosphatidylcholine + H2O <=> 2-Acyl-sn-glycero-3-phosphocholine + (9Z,12Z,15Z)-Octadecatrienoic acid (R07860, EC 3.1.1.32). Catalysed by phospholipase A1/A2: GJQ55_04810.
